Pathway: beta-Alanine metabolism - Parabacteroides faecis
KEGG pathway pfai00410
Organism: Parabacteroides faecis (Prokaryotes > Bacteria > Bacteroidota > Parabacteroides)
Genes are placed on KEGG's reference pathway by orthology. The organism may not use every step.
Class: Metabolism > Metabolism of other amino acids

Reactions
beta-Alanine => Pantothenate. ATP + (R)-Pantoate + beta-Alanine <=> AMP + Diphosphate + Pantothenate (R02473, EC 6.3.2.1). Catalysed by pantoate--beta-alanine ligase: panC (NXY11_00245).
L-Aspartate => beta-Alanine. L-Aspartate <=> beta-Alanine + CO2 (R00489, EC 4.1.1.11, 4.1.1.15). Catalysed by aspartate 1-decarboxylase: NXY11_00250; glutamate decarboxylase: NXY11_21330.
